EMBL GEMs Gordonia polyisoprenivorans VH2: Fatty Acid Degradation
Organism: Gordonia polyisoprenivorans VH2
3 reactions and 10 genes.
The model file names no subsystems; reactions are grouped by the subsystem or pathway that their identifiers have in BiGG, VMH, KEGG or MetaCyc, so a group may be only a fragment of its pathway.

1. Acyl-CoA dehydrogenase (butanoyl-CoA) (ACOAD1), EC 1.3.99.2
   Crotonoyl-CoA + H+ + NADH => Butanoyl-CoA + NAD+  (cytosol)
   Genes: GPOL_RS19895 or GPOL_RS05320 or GPOL_RS05955 or GPOL_RS07180 or GPOL_RS20685

2. Acyl-CoA dehydrogenase (hexanoyl-CoA) (ACOAD2), EC 1.3.1.44
   H+ + Trans-Hex-2-enoyl-CoA + NADH => Hexanoyl-CoA (n-C6:0CoA) + NAD+  (cytosol)
   Genes: GPOL_RS19895 or GPOL_RS05320 or GPOL_RS20685

3. Fatty acid  CoA ligase  tetradecanoate (FACOAL140)
   ATP + CoA + Tetradecanoate (n-C14:0) => AMP + Diphosphate + Tetradecanoyl-CoA (n-C14:0CoA)  (cytosol)
   Genes: GPOL_RS04375 or WP_014359148.1 or GPOL_RS07785 or GPOL_RS18985 or GPOL_RS21645